Organism: Zea mays M37W
Source: MaizeGDB_E2P2_M37W E2P2 pathway table (computationally predicted pathway/genome database)

Steps:
1. UDP-α-D-glucose + kaempferol => kaempferol-3-glucoside + UDP + H+ (EC 2.4.1.91)
   enzyme: flavonol 3-O-glucosyltransferase, encoded by Zm00032ab060040, Zm00032ab060070, Zm00032ab060080, Zm00032ab070820, Zm00032ab073830, Zm00032ab079480, Zm00032ab101480, Zm00032ab102060, Zm00032ab111920, Zm00032ab111930, Zm00032ab181080, Zm00032ab205970, Zm00032ab248790, Zm00032ab254070, Zm00032ab256370, Zm00032ab317030, Zm00032ab347580, Zm00032ab402500, Zm00032ab402540, Zm00032ab452110, Zm00032ab452550
2. UDP-α-D-glucose + kaempferol-3-glucoside => H+ + kaempferol 3-O-β-D-glucosyl-(1->2)-glucoside + UDP (EC 2.4.1.239)
   no enzyme is linked to this step in the database
3. kaempferol 3-O-β-D-glucosyl-(1->2)-glucoside + UDP-β-L-rhamnose => kaempferol 3-O-rhamnosyl(1->2)glucoside-7-O-rhamnoside + UDP (EC 2.4.1)
   no enzyme is linked to this step in the database
4. kaempferol-3-glucoside + UDP-α-D-glucose => kaempferol-3-gentiobioside + UDP (EC 2.4.1)
   no enzyme is linked to this step in the database
   follows step 1
5. kaempferol-3-gentiobioside + UDP-β-L-rhamnose => H+ + kaempferol-3-O-gentiobioside-7-O-rhamnoside + UDP (EC 2.4.1)
   no enzyme is linked to this step in the database
6. UDP-α-D-glucose + kaempferol-3-glucoside => kaempferol 3,7-O-diglucoside + UDP (EC 2.4.1)
   no enzyme is linked to this step in the database
   follows step 1
7. kaempferol + UDP-β-L-rhamnose => H+ + kaempferol-3-rhamnoside + UDP (EC 2.4.1)
   no enzyme is linked to this step in the database
8. UDP-α-D-glucose + kaempferol-3-rhamnoside => kaempferol 3-O-rhamnoside-7-O-glucoside + UDP (EC 2.4.1)
   no enzyme is linked to this step in the database
9. kaempferol-3-rhamnoside + UDP-β-L-rhamnose => kaempferol-3-rhamnoside-7-rhamnoside + UDP (EC 2.4.1)
   no enzyme is linked to this step in the database
   follows step 7
10. kaempferol-3-glucoside + UDP-β-L-rhamnose => kaempferol-3-glucoside-7-rhamnoside + UDP (EC 2.4.1)
   no enzyme is linked to this step in the database
   follows step 1
11. UDP-α-D-glucose + kaempferol => H+ + kaempferol 7-O-glucoside + UDP (EC 2.4.1.237)
   no enzyme is linked to this step in the database

Genes (21): Zm00032ab060040, Zm00032ab060070, Zm00032ab060080, Zm00032ab070820, Zm00032ab073830, Zm00032ab079480, Zm00032ab101480, Zm00032ab102060, Zm00032ab111920, Zm00032ab111930, Zm00032ab181080, Zm00032ab205970, Zm00032ab248790, Zm00032ab254070, Zm00032ab256370, Zm00032ab317030, Zm00032ab347580, Zm00032ab402500, Zm00032ab402540, Zm00032ab452110, Zm00032ab452550

This is the pathway kaempferol glycoside biosynthesis (Arabidopsis)

Identifier: PWY-5320
Pathway class: Flavonol Biosynthesis
Linked pathways: kaempferol -> flavonol biosynthesis
Evidence in the reference record: experimental
References: PMID 17314094, 12900416, 14697269, 16794327, 15352060, 10973093, 11469580, 16214386, 11960739, 16395586, 9112784, 8528278, 16939316, 10514319, 16097445, 16176136

Summary (from the reference record of this pathway):
General background: Flavonole such as kaempferol (this pathway) and quercetin and their glucosidic derivatives (compare quercetin glycoside biosynthesis (Arabidopsis)) are the major flavonoids found in Arabidopsis thaliana [PMID 10514319] [PMID 16939316]. Metabolic mutants of Arabidopsis were found to express a different profile of flavonols emphasizing the value of metabolic profiling for the exploration of the underlying pathways. The third main flavonol, myricetin bearing three hydroxyl groups on the flavonoid B-ring has not been discovered in Arabidopsis indicating that the corresponding biosynthetic branch does not operate in this plant [PMID 8528278]. The occurrence of the two main flavonols kaempferol and quercetin is predominant in different tissues. Quercetin appears to be the main flavonoid in seeds and kaempferol is more prominent in flowers of Arabidopsis [PMID 9112784] [PMID 8528278]. Beside the glycosylated monomeric flavonols, dimers and oligomers of flavonols have been identified in Arabidopsis which again accumulate in a spatially and temporally controlled manner that is dependent of seed development and maturation of seeds [PMID 16395586]. The biological function of flavonoids including flavonols such as UV-protection, defense and resistance against biological and non-biological agents and interacting with plant hormones [PMID 11960739] has been investigated in depth. However, flavonols also have a significant impact on human health as that they are an important component of the daily diet. Flavonols are involved in the prevention of cancer and cardiovascular diseases that have attracted researchers to reveal the causal molecular principles (e.g. [PMID 16176136] [PMID 16097445]. About the pathway: Glycosylation is one of the most widespread modifications of plant secondary metabolites that can alter properties and functions of the modified compound [PMID 16214386]. The variety of glycosyltransferases and their substrate specificity is impressive and has been reviewed in several papers [PMID 11469580] [PMID 10973093]. 120 putative UDP-glucose: glycosyltransferases alone have been predicted from the genome of Arabidopsis but for only a few their molecular function has been verified experimentally[PMID 16214386]. The glycosyltransferases acting in Arabidopsis thaliana have been demonstrated to preferentially transport sugars to the 3-OH and 7-OH position of the C and the A-ring of the flavonol, respectively. The regioselectivity of 91 recombinant glycosyltransferase enzymes in Arabidopsis has been investigated displaying the in vitro range of monoglucosylated (3-O-, 7-O-, 3'-O-, 4'-O-monoglucosides) and diglucosylated (3,7-di-O-glucoside, 7,3'-di-O-glucoside) flavonols [PMID 15352060]. The enzymes catalyzing the 3-O and 7-O-glucosylation have been purified from Arabidopsis [PMID 16794327] [PMID 14697269]. Quercetin and kaempferol-3-rhamnoside [PMID 12900416] as well as their 7-O-rhamnosylated derivatives [PMID 17314094] are the most abundant flavonols reported and the corresponding enzymes have been purified and characterized via functional genomic approaches just recently. The kaempferol biosynthesis as displayed reflects the currently known enzymatic steps and the results of metabolic profiling [PMID 16939316] [PMID 16395586] but some of the enzymes catalyzing the formation of the gentiobioside or the prevalent kaempferol 3-O-rhamnoside-7-O-rhamnoside remain to be characterized.
